CMP-3-deoxy-D-manno-octulosonate biosynthesis in Neisseria chenwenguii

Class: Nucleotide-sugar biosynthesis. Proteins placed by automatic annotation (unreviewed entries).

Sub-pathway: CMP-3-deoxy-D-manno-octulosonate from 3-deoxy-D-manno-octulosonate and CTP
Step 1 of 1: 3-deoxy-manno-octulosonate cytidylyltransferase (EC 2.7.7.38). Genes: kdsB (BG910_02595, A0A220S0N7)
  3-deoxy-alpha-D-manno-oct-2-ulosonate + CTP = CMP-3-deoxy-beta-D-manno-octulosonate + diphosphate [RHEA:23448]
